Path2Models BMID000000141715: Inositol phosphate metabolism
Organism: Caldicellulosiruptor owensensis (strain ATCC 700167 / DSM 13100 / OL)
1 reaction and 2 genes.
The model assigns no subsystems; reactions are grouped by the KEGG pathway of their KEGG reaction, so a group may be only a fragment of its pathway. Arrows are two-way because the pipeline did not curate directions.

1. D-glyceraldehyde-3-phosphate aldose-ketose-isomerase, EC 5.3.1.1
   glycerone phosphate ⇌ D-glyceraldehyde 3-phosphate  (intracellular)
   Genes: Calow_1184 or MetaCyc_GHVV_1202_MONOMER
   KEGG R01015

Genes: Calow_1184, MetaCyc_GHVV_1202_MONOMER